A KEGG organism pathway
Organism: Gadus morhua (Atlantic cod) (Eukaryotes > Animals > Fishes > other Teleostei)
Derived from the reference map by orthology, which does not show that the pathway is active here.

[Reaction sequence 1]
(1) 3-Phospho-D-glycerate <=> 3-Phosphonooxypyruvate. 3-Phospho-D-glycerate + NAD+ <=> 3-Phosphonooxypyruvate + NADH + H+ (R01513, EC 1.1.1.95). Catalysed by D-3-phosphoglycerate dehydrogenase / 2-oxoglutarate reductase: phgdh (115533523).
(2) 3-Phosphonooxypyruvate <=> O-Phospho-L-serine. O-Phospho-L-serine + 2-Oxoglutarate <=> 3-Phosphonooxypyruvate + L-Glutamate (R04173, EC 2.6.1.52). Catalysed by phosphoserine aminotransferase: psat1 (115545155).
(3) O-Phospho-L-serine => L-Serine. O-Phospho-L-serine + H2O <=> L-Serine + Orthophosphate (R00582, EC 3.1.3.3). Catalysed by phosphoserine phosphatase: psph (115561532).

[Reaction sequence 2]
(1) Choline => Betaine aldehyde. Choline + Acceptor <=> Betaine aldehyde + Reduced acceptor (R01025, EC 1.1.99.1). Catalysed by choline dehydrogenase: chdh (115550839).
(2) Betaine aldehyde => Betaine. Betaine aldehyde + NAD+ + H2O <=> Betaine + NADH + 2 H+ (R02565, EC 1.2.1.8). Catalysed by aldehyde dehydrogenase family 7 member A1: aldh7a1 (115541669). Alternatively: Betaine aldehyde + NADP+ + H2O <=> Betaine + NADPH + 2 H+ (R02566, EC 1.2.1.8). Catalysed by aldehyde dehydrogenase family 7 member A1: aldh7a1.

[Reaction sequence 3]
(1) Glycine + Lipoylprotein <=> [Protein]-S8-aminomethyldihydrolipoyllysine + CO2 (R03425, EC 1.4.4.2). Catalysed by glycine cleavage system P protein (glycine dehydrogenase): gldc (115554015).
(2) [Protein]-S8-aminomethyldihydrolipoyllysine + Tetrahydrofolate <=> Dihydrolipoylprotein + 5,10-Methylenetetrahydrofolate + Ammonia (R04125, EC 2.1.2.10). Catalysed by glycine cleavage system T protein (aminomethyltransferase): amt (115545316).
(3) Dihydrolipoylprotein => Lipoylprotein. Dihydrolipoylprotein + NAD+ <=> Lipoylprotein + NADH + H+ (R03815, EC 1.8.1.4). Catalysed by dihydrolipoyl dehydrogenase: dld (115550926).
(4) From the substrate of step 2: Glycine + Tetrahydrofolate => Ammonia + 5,10-Methylenetetrahydrofolate. Glycine + Tetrahydrofolate + NAD+ <=> 5,10-Methylenetetrahydrofolate + Ammonia + CO2 + NADH + H+ (R01221, EC 1.4.1.27). Catalysed by glycine cleavage system P protein (glycine dehydrogenase): gldc; dihydrolipoyl dehydrogenase: dld; glycine cleavage system T protein (aminomethyltransferase): amt.

[Reaction sequence 4]
(1) Betaine => N,N-Dimethylglycine. Betaine + L-Homocysteine <=> N,N-Dimethylglycine + L-Methionine (R02821, EC 2.1.1.5). Catalysed by betaine-homocysteine S-methyltransferase: 115546034.
(2) N,N-Dimethylglycine => Sarcosine. N,N-Dimethylglycine + Tetrahydrofolate + Electron-transferring flavoprotein <=> Sarcosine + 5,10-Methylenetetrahydrofolate + Reduced electron-transferring flavoprotein (R01565, EC 1.5.8.4). Catalysed by dimethylglycine dehydrogenase: dmgdh (115541990).
(3) Sarcosine => Glycine. Sarcosine + Tetrahydrofolate + Electron-transferring flavoprotein <=> Glycine + 5,10-Methylenetetrahydrofolate + Reduced electron-transferring flavoprotein (R00611, EC 1.5.8.3). Catalysed by sarcosine dehydrogenase: sardh (115541833).

[Reaction sequence 5]
(1) L-Serine + L-Homocysteine => L-Cystathionine. L-Serine + L-Homocysteine <=> L-Cystathionine + H2O (R01290, EC 4.2.1.22). Catalysed by cystathionine beta-synthase: 115542984.
(2) L-Cystathionine <=> L-Cysteine. L-Cystathionine + H2O <=> L-Cysteine + Ammonia + 2-Oxobutanoate (R01001, EC 4.4.1.1). Catalysed by cystathionine gamma-lyase: cth (115555688).

[Reaction sequence 6]
(1) L-Arginine => Guanidinoacetate. L-Arginine + Glycine <=> L-Ornithine + Guanidinoacetate (R00565, EC 2.1.4.1). Catalysed by glycine amidinotransferase: gatm (115559145).
(2) Guanidinoacetate => Creatine. S-Adenosyl-L-methionine + Guanidinoacetate <=> S-Adenosyl-L-homocysteine + Creatine (R01883, EC 2.1.1.2). Catalysed by guanidinoacetate N-methyltransferase: gamt (115555236).
(3) Creatine => Phosphocreatine. ATP + Creatine <=> ADP + Phosphocreatine (R01881, EC 2.7.3.2). Catalysed by creatine kinase: ckba (115543649), 115551044.
(4) Phosphocreatine => Creatinine. Phosphocreatine <=> Creatinine + Orthophosphate (R07420). Non-enzymatic.

[Reaction sequence 7 (genes listed for only part of it)]
(1) Betaine => N,N-Dimethylglycine. Reaction R13016. No gene is listed for this step.
(2) N,N-Dimethylglycine => Sarcosine. Reaction R01565 (dmgdh), as in step 2 of reaction sequence 4.
(3) Sarcosine => Glycine. Sarcosine + H2O + Oxygen <=> Glycine + Formaldehyde + Hydrogen peroxide (R00610, EC 1.5.3.1). Catalysed by sarcosine oxidase / L-pipecolate oxidase: pipox (115560849).
(4) Glycine <=> L-Serine. 5,10-Methylenetetrahydrofolate + Glycine + H2O <=> Tetrahydrofolate + L-Serine (R00945, EC 2.1.2.1). Catalysed by glycine hydroxymethyltransferase: 115547304, shmt2 (115557090).
(5) L-Serine => Pyruvate. L-Serine <=> Pyruvate + Ammonia (R00220, EC 4.3.1.19). Catalysed by threonine dehydratase: 115560485.

[Further reactions]
L-Threonine <=> Glycine. L-Threonine <=> Glycine + Acetaldehyde (R00751, EC 4.1.2.48). Catalysed by threonine aldolase: tha1 (115530655).
Glycine => Glyoxylate. Glycine + H2O + Oxygen <=> Glyoxylate + Ammonia + Hydrogen peroxide (R00366, EC 1.4.3.3). Catalysed by D-amino-acid oxidase: dao (115557692).
Glycine <=> Sarcosine. S-Adenosyl-L-methionine + Glycine <=> S-Adenosyl-L-homocysteine + Sarcosine (R00367, EC 2.1.1.20). Catalysed by glycine N-methyltransferase: gnmt (115535976).
Glycine <=> L-2-Amino-3-oxobutanoic acid. Acetyl-CoA + Glycine <=> CoA + L-2-Amino-3-oxobutanoic acid (R00371, EC 2.3.1.29). Catalysed by glycine C-acetyltransferase: gcat (115538012).
Aminoacetone => Methylglyoxal. Aminoacetone + H2O + Oxygen <=> Methylglyoxal + Ammonia + Hydrogen peroxide (R02529, EC 1.4.3.21, 1.4.3.4). Catalysed by monoamine oxidase: maoa (115533251); primary-amine oxidase: aoc2 (115559485).
Glycine <=> Glyoxylate. Glycine + 2-Oxoglutarate <=> Glyoxylate + L-Glutamate (R00372, EC 2.6.1.44). Catalysed by alanine-glyoxylate transaminase / (R)-3-amino-2-methylpropionate-pyruvate transaminase: 115532500; alanine-glyoxylate transaminase / serine-glyoxylate transaminase / serine-pyruvate transaminase: agxtb (115548423).
Glycine => 5-Aminolevulinate. Succinyl-CoA + Glycine <=> 5-Aminolevulinate + CoA + CO2 (R00830, EC 2.3.1.37). Catalysed by 5-aminolevulinate synthase: alas2 (115541045), 115544160, alas1 (115557203).
Glycine <=> L-Allothreonine. L-Allothreonine <=> Glycine + Acetaldehyde (R06171, EC 4.1.2.48). Catalysed by threonine aldolase: tha1.
L-Threonine => 2-Oxobutanoate. L-Threonine <=> 2-Oxobutanoate + Ammonia (R00996, EC 4.3.1.19). Catalysed by threonine dehydratase: 115560485.
L-Serine <=> Hydroxypyruvate. L-Serine + Pyruvate <=> Hydroxypyruvate + L-Alanine (R00585, EC 2.6.1.51). Catalysed by alanine-glyoxylate transaminase / serine-glyoxylate transaminase / serine-pyruvate transaminase: agxtb.
L-Serine <=> Glycine. L-Serine + Glyoxylate <=> Hydroxypyruvate + Glycine (R00588, EC 2.6.1.45). Catalysed by alanine-glyoxylate transaminase / serine-glyoxylate transaminase / serine-pyruvate transaminase: agxtb.
D-Serine <=> Pyruvate. D-Serine <=> Pyruvate + Ammonia (R00221, EC 4.3.1.18). Catalysed by D-serine ammonia-lyase: zgc:162816 (115548328).
L-Serine => L-Cysteine. L-Serine + Hydrogen sulfide <=> L-Cysteine + H2O (R00891, EC 4.2.1.22). Catalysed by cystathionine beta-synthase: 115542984.
D-Glycerate <=> Hydroxypyruvate. D-Glycerate + NAD+ <=> Hydroxypyruvate + NADH + H+ (R01388, EC 1.1.1.81). Catalysed by glyoxylate/hydroxypyruvate reductase: grhprb (115540298), grhpra (115551928).
D-Glycerate <=> Hydroxypyruvate. D-Glycerate + NADP+ <=> Hydroxypyruvate + NADPH + H+ (R01392, EC 1.1.1.79, 1.1.1.81). Catalysed by glyoxylate/hydroxypyruvate reductase: grhprb, grhpra.
D-Glycerate => 2-Phospho-D-glycerate. D-Glycerate + ATP <=> 2-Phospho-D-glycerate + ADP (R08572, EC 2.7.1.165). Catalysed by glycerate 2-kinase: glyctk (115557007).
2-Phospho-D-glycerate <=> 3-Phospho-D-glycerate (R01518, EC 5.4.2.11). Catalysed by 2,3-bisphosphoglycerate-dependent phosphoglycerate mutase: pgam1b (115540617), pgam2 (115542753), pgam1 (115559710); bisphosphoglycerate/phosphoglycerate mutase: bpgm (115550288).

This pathway is Glycine, serine and threonine metabolism - Gadus morhua (Atlantic cod).
KEGG pathway gmh00260
Class: Metabolism > Amino acid metabolism

[Modules complete in this genome]
Serine biosynthesis, glycerate-3P => serine (M00020)
Cysteine biosynthesis, homocysteine + serine => cysteine (M00338)
Creatine pathway (M00047)
Betaine biosynthesis, choline => betaine (M00555)
Glycine cleavage system (M00621)
Betaine metabolism, animals, betaine => glycine (M00974)
